Organism: Halogeometricum rufum. Proteins placed by automatic annotation (unreviewed entries).

Sub-pathway: chorismate from D-erythrose 4-phosphate and phosphoenolpyruvate
Step 3 of 7: 3-dehydroquinate dehydratase (EC 4.2.1.10). Genes: aroD (SAMN04487947_1044, A0A1I6GF20)
  3-dehydroquinate = 3-dehydroshikimate + H2O [RHEA:21096]
Step 4 of 7: shikimate dehydrogenase (NADP(+)) (EC 1.1.1.25). Genes: aroE (SAMN04487947_0954, A0A1I6GDD6)
  shikimate + NADP(+) = 3-dehydroshikimate + NADPH + H(+) [RHEA:17737]
Step 5 of 7: shikimate kinase (EC 2.7.1.71). Genes: aroK (SAMN04487947_1723, A0A1I6GVN4)
  shikimate + ATP = 3-phosphoshikimate + ADP + H(+) [RHEA:13121]
Step 6 of 7: 3-phosphoshikimate 1-carboxyvinyltransferase (EC 2.5.1.19). Genes: aroA (SAMN04487947_1702, A0A1I6GVN3)
  3-phosphoshikimate + phosphoenolpyruvate = 5-O-(1-carboxyvinyl)-3-phosphoshikimate + phosphate [RHEA:21256]
Step 7 of 7: chorismate synthase (EC 4.2.3.5). Genes: aroC (SAMN04487947_1700, A0A1I6GVD2)
  5-O-(1-carboxyvinyl)-3-phosphoshikimate = chorismate + phosphate [RHEA:21020]

Pathway: chorismate biosynthesis (metabolic intermediate biosynthesis) in Halogeometricum rufum.
